MapMan bin: Carbohydrate metabolism > nucleotide sugar biosynthesis > UDP-D-glucuronic acid biosynthesis > UDP-D-glucose 6-dehydrogenase
Species: Lolium perenne
Database: MapMan bin assignment (PLAZA 5.0)
Identifier: 3.13.3.1
Parent bin: Carbohydrate metabolism > nucleotide sugar biosynthesis > UDP-D-glucuronic acid biosynthesis

Genes assigned to this bin (5):
- V3.Lp_chr1_0G7126
- V3.Lp_chr4_0G12336
- V3.Lp_chr4_0G5190
- V3.Lp_chr4_0G6782
- V3.Lp_chr4_0G9970
